Regulon: DCAR_007656 targets (part 1 of 2)
Species: Daucus carota
Database: PlantRegMap
Method: promoter scan with the factor's binding motif, no further support

Genes with the motif in their promoter (2519):
DCAR_000225, DCAR_000288, DCAR_000295, DCAR_000296, DCAR_000309, DCAR_000312, DCAR_000351, DCAR_000362, DCAR_000378, DCAR_000458, DCAR_000474, DCAR_000476, DCAR_000511, DCAR_000512, DCAR_000520, DCAR_000546, DCAR_000567, DCAR_000574, DCAR_000582, DCAR_000592, DCAR_000603, DCAR_000611, DCAR_000639, DCAR_000640, DCAR_000646,
DCAR_000662, DCAR_000669, DCAR_000673, DCAR_000689, DCAR_000699, DCAR_000701, DCAR_000720, DCAR_000726, DCAR_000727, DCAR_000731, DCAR_000745, DCAR_000747, DCAR_000770, DCAR_000779, DCAR_000781, DCAR_000787, DCAR_000815, DCAR_000858, DCAR_000859, DCAR_000900, DCAR_000943, DCAR_000944, DCAR_000947, DCAR_000952, DCAR_000955,
DCAR_000979, DCAR_000997, DCAR_001021, DCAR_001041, DCAR_001045, DCAR_001058, DCAR_001070, DCAR_001097, DCAR_001102, DCAR_001107, DCAR_001131, DCAR_001142, DCAR_001150, DCAR_001159, DCAR_001197, DCAR_001198, DCAR_001220, DCAR_001233, DCAR_001255, DCAR_001268, DCAR_001279, DCAR_001294, DCAR_001311, DCAR_001340, DCAR_001360,
DCAR_001368, DCAR_001388, DCAR_001398, DCAR_001416, DCAR_001434, DCAR_001449, DCAR_001450, DCAR_001455, DCAR_001479, DCAR_001481, DCAR_001486, DCAR_001509, DCAR_001520, DCAR_001543, DCAR_001559, DCAR_001567, DCAR_001580, DCAR_001610, DCAR_001621, DCAR_001639, DCAR_001659, DCAR_001677, DCAR_001678, DCAR_001713, DCAR_001729,
DCAR_001777, DCAR_001783, DCAR_001789, DCAR_001823, DCAR_001828, DCAR_001841, DCAR_001853, DCAR_001872, DCAR_001881, DCAR_001926, DCAR_001927, DCAR_001931, DCAR_001938, DCAR_001956, DCAR_001959, DCAR_001960, DCAR_001980, DCAR_001982, DCAR_001987, DCAR_001992, DCAR_002005, DCAR_002010, DCAR_002012, DCAR_002016, DCAR_002017,
DCAR_002024, DCAR_002029, DCAR_002033, DCAR_002041, DCAR_002108, DCAR_002112, DCAR_002114, DCAR_002118, DCAR_002130, DCAR_002179, DCAR_002199, DCAR_002241, DCAR_002272, DCAR_002273, DCAR_002274, DCAR_002293, DCAR_002309, DCAR_002345, DCAR_002362, DCAR_002396, DCAR_002397, DCAR_002419, DCAR_002434, DCAR_002445, DCAR_002450,
DCAR_002452, DCAR_002455, DCAR_002457, DCAR_002476, DCAR_002481, DCAR_002539, DCAR_002594, DCAR_002598, DCAR_002610, DCAR_002612, DCAR_002632, DCAR_002633, DCAR_002647, DCAR_002675, DCAR_002690, DCAR_002691, DCAR_002693, DCAR_002706, DCAR_002709, DCAR_002712, DCAR_002724, DCAR_002728, DCAR_002729, DCAR_002730, DCAR_002735,
DCAR_002736, DCAR_002737, DCAR_002759, DCAR_002770, DCAR_002788, DCAR_002789, DCAR_002833, DCAR_002838, DCAR_002844, DCAR_002846, DCAR_002860, DCAR_002865, DCAR_002868, DCAR_002891, DCAR_002937, DCAR_002944, DCAR_002945, DCAR_002948, DCAR_002970, DCAR_002974, DCAR_003000, DCAR_003007, DCAR_003008, DCAR_003019, DCAR_003028,
DCAR_003035, DCAR_003044, DCAR_003079, DCAR_003083, DCAR_003086, DCAR_003098, DCAR_003105, DCAR_003115, DCAR_003132, DCAR_003144, DCAR_003148, DCAR_003149, DCAR_003152, DCAR_003195, DCAR_003227, DCAR_003229, DCAR_003245, DCAR_003251, DCAR_003271, DCAR_003274, DCAR_003282, DCAR_003306, DCAR_003316, DCAR_003358, DCAR_003384,
DCAR_003396, DCAR_003399, DCAR_003417, DCAR_003427, DCAR_003433, DCAR_003435, DCAR_003436, DCAR_003449, DCAR_003452, DCAR_003456, DCAR_003476, DCAR_003477, DCAR_003528, DCAR_003530, DCAR_003531, DCAR_003534, DCAR_003545, DCAR_003546, DCAR_003547, DCAR_003549, DCAR_003587, DCAR_003591, DCAR_003593, DCAR_003594, DCAR_003604,
DCAR_003610, DCAR_003623, DCAR_003628, DCAR_003632, DCAR_003647, DCAR_003649, DCAR_003681, DCAR_003685, DCAR_003712, DCAR_003713, DCAR_003716, DCAR_003725, DCAR_003726, DCAR_003728, DCAR_003731, DCAR_003758, DCAR_003760, DCAR_003771, DCAR_003849, DCAR_003861, DCAR_003862, DCAR_003872, DCAR_003887, DCAR_003905, DCAR_003916,
DCAR_003918, DCAR_003925, DCAR_003929, DCAR_004005, DCAR_004050, DCAR_004052, DCAR_004053, DCAR_004056, DCAR_004075, DCAR_004087, DCAR_004090, DCAR_004117, DCAR_004119, DCAR_004121, DCAR_004172, DCAR_004176, DCAR_004206, DCAR_004223, DCAR_004245, DCAR_004255, DCAR_004283, DCAR_004296, DCAR_004316, DCAR_004376, DCAR_004381,
DCAR_004409, DCAR_004414, DCAR_004427, DCAR_004435, DCAR_004440, DCAR_004463, DCAR_004490, DCAR_004503, DCAR_004525, DCAR_004528, DCAR_004536, DCAR_004547, DCAR_004564, DCAR_004570, DCAR_004588, DCAR_004593, DCAR_004601, DCAR_004609, DCAR_004648, DCAR_004665, DCAR_004676, DCAR_004679, DCAR_004680, DCAR_004703, DCAR_004707,
DCAR_004708, DCAR_004710, DCAR_004720, DCAR_004727, DCAR_004728, DCAR_004741, DCAR_004745, DCAR_004794, DCAR_004795, DCAR_004800, DCAR_004844, DCAR_004852, DCAR_004876, DCAR_004881, DCAR_004907, DCAR_004911, DCAR_004940, DCAR_004958, DCAR_004989, DCAR_004995, DCAR_005006, DCAR_005013, DCAR_005028, DCAR_005064, DCAR_005075,
DCAR_005092, DCAR_005095, DCAR_005120, DCAR_005121, DCAR_005131, DCAR_005154, DCAR_005161, DCAR_005165, DCAR_005174, DCAR_005237, DCAR_005241, DCAR_005275, DCAR_005283, DCAR_005314, DCAR_005332, DCAR_005349, DCAR_005362, DCAR_005366, DCAR_005374, DCAR_005389, DCAR_005393, DCAR_005394, DCAR_005408, DCAR_005426, DCAR_005477,
DCAR_005487, DCAR_005500, DCAR_005503, DCAR_005509, DCAR_005538, DCAR_005562, DCAR_005580, DCAR_005595, DCAR_005606, DCAR_005626, DCAR_005629, DCAR_005631, DCAR_005652, DCAR_005704, DCAR_005709, DCAR_005710, DCAR_005716, DCAR_005752, DCAR_005769, DCAR_005772, DCAR_005776, DCAR_005792, DCAR_005799, DCAR_005815, DCAR_005831,
DCAR_005850, DCAR_005852, DCAR_005883, DCAR_005915, DCAR_005917, DCAR_005936, DCAR_005948, DCAR_005950, DCAR_005963, DCAR_005966, DCAR_005967, DCAR_005989, DCAR_005992, DCAR_005997, DCAR_005999, DCAR_006001, DCAR_006006, DCAR_006010, DCAR_006023, DCAR_006024, DCAR_006027, DCAR_006045, DCAR_006056, DCAR_006062, DCAR_006123,
DCAR_006129, DCAR_006138, DCAR_006140, DCAR_006144, DCAR_006145, DCAR_006150, DCAR_006151, DCAR_006157, DCAR_006168, DCAR_006171, DCAR_006178, DCAR_006185, DCAR_006199, DCAR_006215, DCAR_006220, DCAR_006253, DCAR_006271, DCAR_006290, DCAR_006296, DCAR_006297, DCAR_006314, DCAR_006316, DCAR_006339, DCAR_006344, DCAR_006353,
DCAR_006392, DCAR_006395, DCAR_006407, DCAR_006424, DCAR_006426, DCAR_006427, DCAR_006439, DCAR_006446, DCAR_006447, DCAR_006448, DCAR_006469, DCAR_006470, DCAR_006475, DCAR_006478, DCAR_006480, DCAR_006524, DCAR_006539, DCAR_006547, DCAR_006554, DCAR_006575, DCAR_006586, DCAR_006596, DCAR_006615, DCAR_006616, DCAR_006626,
DCAR_006633, DCAR_006640, DCAR_006642, DCAR_006647, DCAR_006663, DCAR_006675, DCAR_006681, DCAR_006683, DCAR_006685, DCAR_006699, DCAR_006751, DCAR_006785, DCAR_006788, DCAR_006790, DCAR_006793, DCAR_006811, DCAR_006851, DCAR_006875, DCAR_006883, DCAR_006901, DCAR_006909, DCAR_006916, DCAR_006949, DCAR_006950, DCAR_006961,
DCAR_007000, DCAR_007016, DCAR_007019, DCAR_007035, DCAR_007036, DCAR_007041, DCAR_007055, DCAR_007056, DCAR_007093, DCAR_007095, DCAR_007098, DCAR_007100, DCAR_007111, DCAR_007113, DCAR_007119, DCAR_007126, DCAR_007145, DCAR_007149, DCAR_007150, DCAR_007151, DCAR_007157, DCAR_007175, DCAR_007192, DCAR_007196, DCAR_007199,
DCAR_007234, DCAR_007262, DCAR_007267, DCAR_007274, DCAR_007282, DCAR_007283, DCAR_007302, DCAR_007329, DCAR_007335, DCAR_007353, DCAR_007354, DCAR_007363, DCAR_007372, DCAR_007413, DCAR_007415, DCAR_007435, DCAR_007447, DCAR_007452, DCAR_007472, DCAR_007483, DCAR_007488, DCAR_007513, DCAR_007521, DCAR_007533, DCAR_007542,
DCAR_007543, DCAR_007560, DCAR_007565, DCAR_007586, DCAR_007590, DCAR_007593, DCAR_007599, DCAR_007600, DCAR_007608, DCAR_007615, DCAR_007620, DCAR_007621, DCAR_007623, DCAR_007627, DCAR_007633, DCAR_007644, DCAR_007648, DCAR_007653, DCAR_007654, DCAR_007656, DCAR_007688, DCAR_007704, DCAR_007727, DCAR_007731, DCAR_007774,
DCAR_007775, DCAR_007788, DCAR_007789, DCAR_007791, DCAR_007812, DCAR_007813, DCAR_007818, DCAR_007830, DCAR_007849, DCAR_007850, DCAR_007860, DCAR_007868, DCAR_007883, DCAR_007907, DCAR_007945, DCAR_007951, DCAR_007953, DCAR_007966, DCAR_008001, DCAR_008002, DCAR_008008, DCAR_008009, DCAR_008010, DCAR_008012, DCAR_008015,
DCAR_008016, DCAR_008017, DCAR_008019, DCAR_008020, DCAR_008049, DCAR_008051, DCAR_008129, DCAR_008157, DCAR_008193, DCAR_008203, DCAR_008213, DCAR_008221, DCAR_008222, DCAR_008227, DCAR_008235, DCAR_008241, DCAR_008244, DCAR_008256, DCAR_008292, DCAR_008312, DCAR_008328, DCAR_008351, DCAR_008352, DCAR_008362, DCAR_008378,
DCAR_008391, DCAR_008392, DCAR_008393, DCAR_008418, DCAR_008428, DCAR_008446, DCAR_008449, DCAR_008453, DCAR_008462, DCAR_008463, DCAR_008493, DCAR_008495, DCAR_008502, DCAR_008506, DCAR_008555, DCAR_008557, DCAR_008562, DCAR_008564, DCAR_008566, DCAR_008596, DCAR_008640, DCAR_008652, DCAR_008663, DCAR_008683, DCAR_008716,
DCAR_008754, DCAR_008767, DCAR_008770, DCAR_008774, DCAR_008796, DCAR_008811, DCAR_008817, DCAR_008820, DCAR_008828, DCAR_008830, DCAR_008845, DCAR_008856, DCAR_008866, DCAR_008902, DCAR_008904, DCAR_008918, DCAR_008923, DCAR_008962, DCAR_008979, DCAR_008993, DCAR_009005, DCAR_009009, DCAR_009016, DCAR_009022, DCAR_009033,
DCAR_009057, DCAR_009065, DCAR_009066, DCAR_009070, DCAR_009100, DCAR_009146, DCAR_009147, DCAR_009163, DCAR_009179, DCAR_009183, DCAR_009185, DCAR_009186, DCAR_009204, DCAR_009224, DCAR_009233, DCAR_009238, DCAR_009258, DCAR_009277, DCAR_009283, DCAR_009287, DCAR_009290, DCAR_009291, DCAR_009301, DCAR_009302, DCAR_009330,
DCAR_009334, DCAR_009336, DCAR_009343, DCAR_009369, DCAR_009373, DCAR_009384, DCAR_009410, DCAR_009412, DCAR_009415, DCAR_009429, DCAR_009430, DCAR_009460, DCAR_009474, DCAR_009532, DCAR_009548, DCAR_009552, DCAR_009553, DCAR_009557, DCAR_009561, DCAR_009593, DCAR_009607, DCAR_009619, DCAR_009655, DCAR_009656, DCAR_009658,
DCAR_009664, DCAR_009675, DCAR_009695, DCAR_009698, DCAR_009705, DCAR_009726, DCAR_009753, DCAR_009756, DCAR_009769, DCAR_009790, DCAR_009807, DCAR_009812, DCAR_009840, DCAR_009842, DCAR_009843, DCAR_009854, DCAR_009859, DCAR_009862, DCAR_009873, DCAR_009876, DCAR_009904, DCAR_009911, DCAR_009938, DCAR_009942, DCAR_009943,
DCAR_009947, DCAR_009951, DCAR_009975, DCAR_009991, DCAR_010000, DCAR_010002, DCAR_010013, DCAR_010016, DCAR_010027, DCAR_010044, DCAR_010053, DCAR_010055, DCAR_010068, DCAR_010082, DCAR_010085, DCAR_010088, DCAR_010095, DCAR_010096, DCAR_010107, DCAR_010126, DCAR_010175, DCAR_010194, DCAR_010210, DCAR_010217, DCAR_010218,
DCAR_010255, DCAR_010290, DCAR_010301, DCAR_010304, DCAR_010321, DCAR_010326, DCAR_010340, DCAR_010345, DCAR_010346, DCAR_010359, DCAR_010367, DCAR_010378, DCAR_010401, DCAR_010402, DCAR_010415, DCAR_010427, DCAR_010429, DCAR_010445, DCAR_010449, DCAR_010452, DCAR_010454, DCAR_010492, DCAR_010493, DCAR_010499, DCAR_010501,
DCAR_010502, DCAR_010506, DCAR_010528, DCAR_010542, DCAR_010545, DCAR_010553, DCAR_010555, DCAR_010577, DCAR_010578, DCAR_010580, DCAR_010636, DCAR_010645, DCAR_010660, DCAR_010665, DCAR_010685, DCAR_010689, DCAR_010701, DCAR_010734, DCAR_010744, DCAR_010766, DCAR_010778, DCAR_010822, DCAR_010828, DCAR_010829, DCAR_010870,
DCAR_010876, DCAR_010893, DCAR_010895, DCAR_010907, DCAR_010920, DCAR_010922, DCAR_010934, DCAR_010977, DCAR_011007, DCAR_011035, DCAR_011043, DCAR_011044, DCAR_011045, DCAR_011051, DCAR_011052, DCAR_011070, DCAR_011079, DCAR_011081, DCAR_011116, DCAR_011143, DCAR_011159, DCAR_011166, DCAR_011170, DCAR_011189, DCAR_011190,
DCAR_011222, DCAR_011234, DCAR_011252, DCAR_011261, DCAR_011277, DCAR_011295, DCAR_011311, DCAR_011316, DCAR_011326, DCAR_011342, DCAR_011348, DCAR_011381, DCAR_011403, DCAR_011409, DCAR_011423, DCAR_011437, DCAR_011441, DCAR_011450, DCAR_011457, DCAR_011512, DCAR_011555, DCAR_011581, DCAR_011584, DCAR_011587, DCAR_011592,
DCAR_011593, DCAR_011630, DCAR_011646, DCAR_011650, DCAR_011668, DCAR_011731, DCAR_011732, DCAR_011737, DCAR_011739, DCAR_011745, DCAR_011747, DCAR_011763, DCAR_011771, DCAR_011788, DCAR_011790, DCAR_011793, DCAR_011811, DCAR_011812, DCAR_011813, DCAR_011827, DCAR_011831, DCAR_011834, DCAR_011843, DCAR_011845, DCAR_011861,
DCAR_011870, DCAR_011872, DCAR_011878, DCAR_011886, DCAR_011898, DCAR_011926, DCAR_011949, DCAR_011951, DCAR_011963, DCAR_011978, DCAR_011988, DCAR_012006, DCAR_012040, DCAR_012054, DCAR_012057, DCAR_012060, DCAR_012062, DCAR_012086, DCAR_012089, DCAR_012131, DCAR_012222, DCAR_012232, DCAR_012256, DCAR_012257, DCAR_012275,
DCAR_012280, DCAR_012282, DCAR_012286, DCAR_012298, DCAR_012360, DCAR_012366, DCAR_012377, DCAR_012390, DCAR_012391, DCAR_012432, DCAR_012464, DCAR_012472, DCAR_012473, DCAR_012485, DCAR_012496, DCAR_012515, DCAR_012528, DCAR_012529, DCAR_012611, DCAR_012654, DCAR_012663, DCAR_012666, DCAR_012673, DCAR_012708, DCAR_012711,
DCAR_012718, DCAR_012721, DCAR_012728, DCAR_012730, DCAR_012742, DCAR_012749, DCAR_012765, DCAR_012782, DCAR_012787, DCAR_012788, DCAR_012789, DCAR_012791, DCAR_012792, DCAR_012793, DCAR_012794, DCAR_012798, DCAR_012802, DCAR_012805, DCAR_012812, DCAR_012822, DCAR_012827, DCAR_012832, DCAR_012833, DCAR_012844, DCAR_012860,
DCAR_012861, DCAR_012870, DCAR_012874, DCAR_012909, DCAR_012919, DCAR_012922, DCAR_012926, DCAR_012934, DCAR_012935, DCAR_012955, DCAR_012975, DCAR_012992, DCAR_013006, DCAR_013044, DCAR_013047, DCAR_013048, DCAR_013049, DCAR_013050, DCAR_013058, DCAR_013065, DCAR_013071, DCAR_013076, DCAR_013082, DCAR_013090, DCAR_013094,
DCAR_013116, DCAR_013121, DCAR_013143, DCAR_013144, DCAR_013157, DCAR_013162, DCAR_013168, DCAR_013172, DCAR_013177, DCAR_013187, DCAR_013188, DCAR_013190, DCAR_013192, DCAR_013194, DCAR_013196, DCAR_013198, DCAR_013207, DCAR_013231, DCAR_013248, DCAR_013249, DCAR_013251, DCAR_013256, DCAR_013290, DCAR_013313, DCAR_013347,
DCAR_013353, DCAR_013364, DCAR_013373, DCAR_013394, DCAR_013404, DCAR_013408, DCAR_013411, DCAR_013412, DCAR_013425, DCAR_013437, DCAR_013439, DCAR_013440, DCAR_013450, DCAR_013451, DCAR_013453, DCAR_013467, DCAR_013476, DCAR_013518, DCAR_013523, DCAR_013537, DCAR_013553, DCAR_013558, DCAR_013575, DCAR_013576, DCAR_013579,
DCAR_013580, DCAR_013596, DCAR_013598, DCAR_013604, DCAR_013605, DCAR_013614, DCAR_013618, DCAR_013628, DCAR_013638, DCAR_013658, DCAR_013683, DCAR_013705, DCAR_013706, DCAR_013713, DCAR_013722, DCAR_013737, DCAR_013763, DCAR_013784, DCAR_013789, DCAR_013797, DCAR_013800, DCAR_013802, DCAR_013812, DCAR_013822, DCAR_013825,
DCAR_013830, DCAR_013836, DCAR_013843, DCAR_013845, DCAR_013847, DCAR_013850, DCAR_013852, DCAR_013856, DCAR_013859, DCAR_013863, DCAR_013866, DCAR_013872, DCAR_013883, DCAR_013885, DCAR_013895, DCAR_013898, DCAR_013911, DCAR_013912, DCAR_013945, DCAR_013962, DCAR_013967, DCAR_013978, DCAR_013979, DCAR_013984, DCAR_014004,
DCAR_014008, DCAR_014012, DCAR_014032, DCAR_014052, DCAR_014056, DCAR_014060, DCAR_014074, DCAR_014080, DCAR_014092, DCAR_014109, DCAR_014115, DCAR_014117, DCAR_014120, DCAR_014123, DCAR_014124, DCAR_014128, DCAR_014163, DCAR_014174, DCAR_014176, DCAR_014198, DCAR_014213, DCAR_014233, DCAR_014235, DCAR_014271, DCAR_014278,
DCAR_014281, DCAR_014282, DCAR_014290, DCAR_014296, DCAR_014322, DCAR_014323, DCAR_014348, DCAR_014380, DCAR_014423, DCAR_014428, DCAR_014433, DCAR_014435, DCAR_014446, DCAR_014462, DCAR_014472, DCAR_014478, DCAR_014497, DCAR_014498, DCAR_014506, DCAR_014515, DCAR_014517, DCAR_014519, DCAR_014522, DCAR_014523, DCAR_014528,
DCAR_014532, DCAR_014533, DCAR_014555, DCAR_014561, DCAR_014570, DCAR_014575, DCAR_014578, DCAR_014582, DCAR_014586, DCAR_014662, DCAR_014665, DCAR_014668, DCAR_014670, DCAR_014692, DCAR_014704, DCAR_014707, DCAR_014713, DCAR_014715, DCAR_014726, DCAR_014742, DCAR_014744, DCAR_014777, DCAR_014785, DCAR_014801, DCAR_014804,
DCAR_014828, DCAR_014845, DCAR_014851, DCAR_014898, DCAR_014905, DCAR_014924, DCAR_014947, DCAR_014948, DCAR_014960, DCAR_014964, DCAR_014979, DCAR_014987, DCAR_014989, DCAR_014999, DCAR_015011, DCAR_015012, DCAR_015018, DCAR_015045, DCAR_015061, DCAR_015079, DCAR_015087, DCAR_015098, DCAR_015102, DCAR_015105, DCAR_015108,
DCAR_015120, DCAR_015125, DCAR_015138, DCAR_015178, DCAR_015180, DCAR_015183, DCAR_015184, DCAR_015204, DCAR_015215, DCAR_015229, DCAR_015244, DCAR_015248, DCAR_015258, DCAR_015260, DCAR_015262, DCAR_015293, DCAR_015303, DCAR_015362, DCAR_015388, DCAR_015403, DCAR_015410, DCAR_015458, DCAR_015472, DCAR_015479, DCAR_015488,
DCAR_015514, DCAR_015538, DCAR_015542, DCAR_015549, DCAR_015634, DCAR_015650, DCAR_015664, DCAR_015666, DCAR_015669, DCAR_015727, DCAR_015754, DCAR_015775, DCAR_015803, DCAR_015826, DCAR_015852, DCAR_015877, DCAR_015915, DCAR_015932, DCAR_015957, DCAR_015995, DCAR_016034, DCAR_016051, DCAR_016064, DCAR_016071, DCAR_016082,
DCAR_016100, DCAR_016106, DCAR_016121, DCAR_016124, DCAR_016130, DCAR_016150, DCAR_016157, DCAR_016169, DCAR_016183, DCAR_016189, DCAR_016190, DCAR_016217, DCAR_016231, DCAR_016245, DCAR_016271, DCAR_016283, DCAR_016285, DCAR_016307, DCAR_016308, DCAR_016310, DCAR_016338, DCAR_016380, DCAR_016433, DCAR_016455, DCAR_016458
